Fatty acid biosynthesis - Fictibacillus arsenicus
KEGG pathway far00061
Organism: Fictibacillus arsenicus (Prokaryotes > Bacteria > Bacilli > Fictibacillus)
Genes are placed on KEGG's reference pathway by orthology. The organism may not use every step.
Class: Metabolism > Lipid metabolism

[Fatty acid biosynthesis, elongation (module M00083, complete in this genome)]
Step 1: Acetyl-[acyl-carrier protein] + Malonyl-[acyl-carrier protein] => Acetoacetyl-[acp]. Acetyl-[acyl-carrier protein] + Malonyl-[acyl-carrier protein] <=> Acetoacetyl-[acp] + CO2 + Acyl-carrier protein (R04355, EC 2.3.1.179). Catalysed by 3-oxoacyl-[acyl-carrier-protein] synthase II: ABE41_008485, ABE41_017205.
Step 2: Acetoacetyl-[acp] <=> (3R)-3-Hydroxybutanoyl-[acyl-carrier protein]. (3R)-3-Hydroxybutanoyl-[acyl-carrier protein] + NADP+ <=> Acetoacetyl-[acp] + NADPH + H+ (R04533, EC 1.1.1.100). Catalysed by 3-oxoacyl-[acyl-carrier protein] reductase: ABE41_002480, ABE41_008250, ABE41_009540, fabG (ABE41_010050), ABE41_018210.
Step 3: (3R)-3-Hydroxybutanoyl-[acyl-carrier protein] <=> But-2-enoyl-[acyl-carrier protein]. (3R)-3-Hydroxybutanoyl-[acyl-carrier protein] <=> But-2-enoyl-[acyl-carrier protein] + H2O (R04428, EC 4.2.1.59). Catalysed by 3-hydroxyacyl-[acyl-carrier-protein] dehydratase: ABE41_018905.
Step 4: But-2-enoyl-[acyl-carrier protein] <=> Butyryl-[acp]. Butyryl-[acp] + NAD+ <=> But-2-enoyl-[acyl-carrier protein] + NADH + H+ (R04429, EC 1.3.1.9). Catalysed by enoyl-[acyl-carrier protein] reductase I: ABE41_008635; enoyl-[acyl-carrier protein] reductase II: ABE41_003885. Alternatively: Butyryl-[acp] + NADP+ <=> But-2-enoyl-[acyl-carrier protein] + NADPH + H+ (R04430, EC 1.3.1.10). Catalysed by enoyl-[acyl-carrier protein] reductase I: ABE41_008635.
Step 5: Butyryl-[acp] + Malonyl-[acyl-carrier protein] => 3-Oxohexanoyl-[acp]. Butyryl-[acp] + Malonyl-[acyl-carrier protein] <=> 3-Oxohexanoyl-[acp] + CO2 + Acyl-carrier protein (R04952, EC 2.3.1.179). Catalysed by 3-oxoacyl-[acyl-carrier-protein] synthase II: ABE41_008485, ABE41_017205.
Step 6: 3-Oxohexanoyl-[acp] <=> (3R)-3-Hydroxyhexanoyl-[acyl-carrier protein]. (3R)-3-Hydroxyhexanoyl-[acyl-carrier protein] + NADP+ <=> 3-Oxohexanoyl-[acp] + NADPH + H+ (R04953, EC 1.1.1.100). Catalysed by 3-oxoacyl-[acyl-carrier protein] reductase: ABE41_002480, ABE41_008250, ABE41_009540, fabG, ABE41_018210.
Step 7: (3R)-3-Hydroxyhexanoyl-[acyl-carrier protein] <=> trans-Hex-2-enoyl-[acp]. (3R)-3-Hydroxyhexanoyl-[acyl-carrier protein] <=> trans-Hex-2-enoyl-[acp] + H2O (R04954, EC 4.2.1.59). Catalysed by 3-hydroxyacyl-[acyl-carrier-protein] dehydratase: ABE41_018905.
Step 8: trans-Hex-2-enoyl-[acp] <=> Hexanoyl-[acp]. Hexanoyl-[acp] + NAD+ <=> trans-Hex-2-enoyl-[acp] + NADH + H+ (R04955, EC 1.3.1.9). Catalysed by enoyl-[acyl-carrier protein] reductase I: ABE41_008635; enoyl-[acyl-carrier protein] reductase II: ABE41_003885. Alternatively: Hexanoyl-[acp] + NADP+ <=> trans-Hex-2-enoyl-[acp] + NADPH + H+ (R04956, EC 1.3.1.10). Catalysed by enoyl-[acyl-carrier protein] reductase I: ABE41_008635.
Step 9: Hexanoyl-[acp] + Malonyl-[acyl-carrier protein] => 3-Oxooctanoyl-[acp]. Hexanoyl-[acp] + Malonyl-[acyl-carrier protein] <=> 3-Oxooctanoyl-[acp] + CO2 + Acyl-carrier protein (R04957, EC 2.3.1.179). Catalysed by 3-oxoacyl-[acyl-carrier-protein] synthase II: ABE41_008485, ABE41_017205.
Step 10: 3-Oxooctanoyl-[acp] <=> (3R)-3-Hydroxyoctanoyl-[acyl-carrier protein]. (3R)-3-Hydroxyoctanoyl-[acyl-carrier protein] + NADP+ <=> 3-Oxooctanoyl-[acp] + NADPH + H+ (R04536, EC 1.1.1.100). Catalysed by 3-oxoacyl-[acyl-carrier protein] reductase: ABE41_002480, ABE41_008250, ABE41_009540, fabG, ABE41_018210.
Step 11: (3R)-3-Hydroxyoctanoyl-[acyl-carrier protein] <=> trans-Oct-2-enoyl-[acp]. (3R)-3-Hydroxyoctanoyl-[acyl-carrier protein] <=> trans-Oct-2-enoyl-[acp] + H2O (R04537, EC 4.2.1.59). Catalysed by 3-hydroxyacyl-[acyl-carrier-protein] dehydratase: ABE41_018905.
Step 12: trans-Oct-2-enoyl-[acp] <=> Octanoyl-[acp]. Octanoyl-[acp] + NAD+ <=> trans-Oct-2-enoyl-[acp] + NADH + H+ (R04958, EC 1.3.1.9). Catalysed by enoyl-[acyl-carrier protein] reductase I: ABE41_008635; enoyl-[acyl-carrier protein] reductase II: ABE41_003885. Alternatively: Octanoyl-[acp] + NADP+ <=> trans-Oct-2-enoyl-[acp] + NADPH + H+ (R04959, EC 1.3.1.10). Catalysed by enoyl-[acyl-carrier protein] reductase I: ABE41_008635.
Step 13: Octanoyl-[acp] + Malonyl-[acyl-carrier protein] => 3-Oxodecanoyl-[acp]. Octanoyl-[acp] + Malonyl-[acyl-carrier protein] <=> 3-Oxodecanoyl-[acp] + CO2 + Acyl-carrier protein (R04960, EC 2.3.1.179). Catalysed by 3-oxoacyl-[acyl-carrier-protein] synthase II: ABE41_008485, ABE41_017205.
Step 14: 3-Oxodecanoyl-[acp] <=> (3R)-3-Hydroxydecanoyl-[acyl-carrier protein]. (3R)-3-Hydroxydecanoyl-[acyl-carrier protein] + NADP+ <=> 3-Oxodecanoyl-[acp] + NADPH (R04534, EC 1.1.1.100). Catalysed by 3-oxoacyl-[acyl-carrier protein] reductase: ABE41_002480, ABE41_008250, ABE41_009540, fabG, ABE41_018210.
Step 15: (3R)-3-Hydroxydecanoyl-[acyl-carrier protein] <=> trans-Dec-2-enoyl-[acp]. (3R)-3-Hydroxydecanoyl-[acyl-carrier protein] <=> trans-Dec-2-enoyl-[acp] + H2O (R04535, EC 4.2.1.59). Catalysed by 3-hydroxyacyl-[acyl-carrier-protein] dehydratase: ABE41_018905.
Step 16: trans-Dec-2-enoyl-[acp] <=> Decanoyl-[acp]. Decanoyl-[acp] + NAD+ <=> trans-Dec-2-enoyl-[acp] + NADH + H+ (R04961, EC 1.3.1.9). Catalysed by enoyl-[acyl-carrier protein] reductase I: ABE41_008635; enoyl-[acyl-carrier protein] reductase II: ABE41_003885. Alternatively: Decanoyl-[acp] + NADP+ <=> trans-Dec-2-enoyl-[acp] + NADPH + H+ (R04962, EC 1.3.1.10). Catalysed by enoyl-[acyl-carrier protein] reductase I: ABE41_008635.
Step 17: Decanoyl-[acp] + Malonyl-[acyl-carrier protein] => 3-Oxododecanoyl-[acp]. Decanoyl-[acp] + Malonyl-[acyl-carrier protein] <=> 3-Oxododecanoyl-[acp] + CO2 + Acyl-carrier protein (R04963, EC 2.3.1.179). Catalysed by 3-oxoacyl-[acyl-carrier-protein] synthase II: ABE41_008485, ABE41_017205.
Step 18: 3-Oxododecanoyl-[acp] <=> (3R)-3-Hydroxydodecanoyl-[acyl-carrier protein]. (3R)-3-Hydroxydodecanoyl-[acyl-carrier protein] + NADP+ <=> 3-Oxododecanoyl-[acp] + NADPH + H+ (R04964, EC 1.1.1.100). Catalysed by 3-oxoacyl-[acyl-carrier protein] reductase: ABE41_002480, ABE41_008250, ABE41_009540, fabG, ABE41_018210.
Step 19: (3R)-3-Hydroxydodecanoyl-[acyl-carrier protein] <=> trans-Dodec-2-enoyl-[acp]. (3R)-3-Hydroxydodecanoyl-[acyl-carrier protein] <=> trans-Dodec-2-enoyl-[acp] + H2O (R04965, EC 4.2.1.59). Catalysed by 3-hydroxyacyl-[acyl-carrier-protein] dehydratase: ABE41_018905.
Step 20: trans-Dodec-2-enoyl-[acp] <=> Dodecanoyl-[acyl-carrier protein]. Dodecanoyl-[acyl-carrier protein] + NAD+ <=> trans-Dodec-2-enoyl-[acp] + NADH + H+ (R04724, EC 1.3.1.9). Catalysed by enoyl-[acyl-carrier protein] reductase I: ABE41_008635; enoyl-[acyl-carrier protein] reductase II: ABE41_003885. Alternatively: Dodecanoyl-[acyl-carrier protein] + NADP+ <=> trans-Dodec-2-enoyl-[acp] + NADPH + H+ (R04725, EC 1.3.1.10). Catalysed by enoyl-[acyl-carrier protein] reductase I: ABE41_008635.
Step 21: Dodecanoyl-[acyl-carrier protein] + Malonyl-[acyl-carrier protein] => 3-Oxotetradecanoyl-[acp]. Dodecanoyl-[acyl-carrier protein] + Malonyl-[acyl-carrier protein] <=> 3-Oxotetradecanoyl-[acp] + CO2 + Acyl-carrier protein (R04726, EC 2.3.1.179). Catalysed by 3-oxoacyl-[acyl-carrier-protein] synthase II: ABE41_008485, ABE41_017205.
Step 22: 3-Oxotetradecanoyl-[acp] <=> (3R)-3-Hydroxytetradecanoyl-[acyl-carrier protein]. (3R)-3-Hydroxytetradecanoyl-[acyl-carrier protein] + NADP+ <=> 3-Oxotetradecanoyl-[acp] + NADPH + H+ (R04566, EC 1.1.1.100). Catalysed by 3-oxoacyl-[acyl-carrier protein] reductase: ABE41_002480, ABE41_008250, ABE41_009540, fabG, ABE41_018210.
Step 23: (3R)-3-Hydroxytetradecanoyl-[acyl-carrier protein] <=> trans-Tetradec-2-enoyl-[acp]. (3R)-3-Hydroxytetradecanoyl-[acyl-carrier protein] <=> trans-Tetradec-2-enoyl-[acp] + H2O (R04568, EC 4.2.1.59). Catalysed by 3-hydroxyacyl-[acyl-carrier-protein] dehydratase: ABE41_018905.
Step 24: trans-Tetradec-2-enoyl-[acp] <=> Tetradecanoyl-[acp]. Tetradecanoyl-[acp] + NAD+ <=> trans-Tetradec-2-enoyl-[acp] + NADH + H+ (R04966, EC 1.3.1.9). Catalysed by enoyl-[acyl-carrier protein] reductase I: ABE41_008635; enoyl-[acyl-carrier protein] reductase II: ABE41_003885. Alternatively: Tetradecanoyl-[acp] + NADP+ <=> trans-Tetradec-2-enoyl-[acp] + NADPH + H+ (R04967, EC 1.3.1.10). Catalysed by enoyl-[acyl-carrier protein] reductase I: ABE41_008635.
Step 25: Tetradecanoyl-[acp] + Malonyl-[acyl-carrier protein] => 3-Oxohexadecanoyl-[acp]. Tetradecanoyl-[acp] + Malonyl-[acyl-carrier protein] <=> 3-Oxohexadecanoyl-[acp] + CO2 + Acyl-carrier protein (R04968, EC 2.3.1.179). Catalysed by 3-oxoacyl-[acyl-carrier-protein] synthase II: ABE41_008485, ABE41_017205.
Step 26: 3-Oxohexadecanoyl-[acp] <=> (3R)-3-Hydroxypalmitoyl-[acyl-carrier protein]. (3R)-3-Hydroxypalmitoyl-[acyl-carrier protein] + NADP+ <=> 3-Oxohexadecanoyl-[acp] + NADPH + H+ (R04543, EC 1.1.1.100). Catalysed by 3-oxoacyl-[acyl-carrier protein] reductase: ABE41_002480, ABE41_008250, ABE41_009540, fabG, ABE41_018210.
Step 27: (3R)-3-Hydroxypalmitoyl-[acyl-carrier protein] <=> trans-Hexadec-2-enoyl-[acp]. (3R)-3-Hydroxypalmitoyl-[acyl-carrier protein] <=> trans-Hexadec-2-enoyl-[acp] + H2O (R04544, EC 4.2.1.59). Catalysed by 3-hydroxyacyl-[acyl-carrier-protein] dehydratase: ABE41_018905.
Step 28: trans-Hexadec-2-enoyl-[acp] <=> Hexadecanoyl-[acp]. Hexadecanoyl-[acp] + NAD+ <=> trans-Hexadec-2-enoyl-[acp] + NADH + H+ (R04969, EC 1.3.1.9). Catalysed by enoyl-[acyl-carrier protein] reductase I: ABE41_008635; enoyl-[acyl-carrier protein] reductase II: ABE41_003885. Alternatively: Hexadecanoyl-[acp] + NADP+ <=> trans-Hexadec-2-enoyl-[acp] + NADPH + H+ (R04970, EC 1.3.1.10). Catalysed by enoyl-[acyl-carrier protein] reductase I: ABE41_008635.

[Fatty acid biosynthesis, initiation (module M00082, complete in this genome)]
Step 1: Acetyl-CoA <=> Malonyl-CoA. ATP + Acetyl-CoA + HCO3- <=> ADP + Orthophosphate + Malonyl-CoA (R00742, EC 6.4.1.2). Catalysed by acetyl-CoA carboxylase, biotin carboxylase subunit: ABE41_009160, ABE41_012565; acetyl-CoA carboxylase carboxyl transferase subunit alpha: ABE41_014335; acetyl-CoA carboxylase carboxyl transferase subunit beta: ABE41_014340; acetyl-CoA carboxylase biotin carboxyl carrier protein: ABE41_009165, ABE41_012570.
Step 2: Malonyl-CoA => Malonyl-[acyl-carrier protein]. Malonyl-CoA + Acyl-carrier protein <=> CoA + Malonyl-[acyl-carrier protein] (R01626, EC 2.3.1.39). Catalysed by [acyl-carrier-protein] S-malonyltransferase: ABE41_009535.
Step 3: From the substrate of step 1: Acetyl-CoA => Acetyl-[acyl-carrier protein]. Reaction R01624. No gene is listed for this step.
Step 4: Acetyl-[acyl-carrier protein] + Malonyl-[acyl-carrier protein] => Acetoacetyl-[acp]. Reaction R04355 (ABE41_008485, ABE41_017205), as in step 1 of module M00083.
Alternative to steps 3-4: Acetyl-CoA + Malonyl-[acyl-carrier protein] => Acetoacetyl-[acp]. Acetyl-CoA + Malonyl-[acyl-carrier protein] <=> Acetoacetyl-[acp] + CoA + CO2 (R10707, EC 2.3.1.180). Catalysed by 3-oxoacyl-[acyl-carrier-protein] synthase III: ABE41_008480.

[Further reactions]
Hexadecanoic acid => Palmitoyl-CoA. ATP + Hexadecanoic acid + CoA <=> AMP + Palmitoyl-CoA + Diphosphate (R01280, EC 6.2.1.3). Catalysed by long-chain-fatty-acid---CoA ligase: ABE41_014100.
Acyl-[acyl-carrier protein] + Malonyl-[acyl-carrier protein] => 3-Oxoacyl-[acyl-carrier protein]. Acyl-[acyl-carrier protein] + Malonyl-[acyl-carrier protein] <=> 3-Oxoacyl-[acyl-carrier protein] + CO2 + Acyl-carrier protein (R02768, EC 2.3.1.179). Catalysed by 3-oxoacyl-[acyl-carrier-protein] synthase II: ABE41_008485, ABE41_017205.
3-Oxoacyl-[acyl-carrier protein] <=> (3R)-3-Hydroxyacyl-[acyl-carrier protein]. (3R)-3-Hydroxyacyl-[acyl-carrier protein] + NADP+ <=> 3-Oxoacyl-[acyl-carrier protein] + NADPH + H+ (R02767, EC 1.1.1.100). Catalysed by 3-oxoacyl-[acyl-carrier protein] reductase: ABE41_002480, ABE41_008250, ABE41_009540, fabG, ABE41_018210.
(3R)-3-Hydroxyacyl-[acyl-carrier protein] <=> trans-2,3-Dehydroacyl-[acyl-carrier protein]. (3R)-3-Hydroxyacyl-[acyl-carrier protein] <=> trans-2,3-Dehydroacyl-[acyl-carrier protein] + H2O (R10208, EC 4.2.1.59). Catalysed by 3-hydroxyacyl-[acyl-carrier-protein] dehydratase: ABE41_018905.
trans-2,3-Dehydroacyl-[acyl-carrier protein] <=> Acyl-[acyl-carrier protein]. Acyl-[acyl-carrier protein] + NAD+ <=> trans-2,3-Dehydroacyl-[acyl-carrier protein] + NADH + H+ (R01403, EC 1.3.1.9). Catalysed by enoyl-[acyl-carrier protein] reductase I: ABE41_008635; enoyl-[acyl-carrier protein] reductase II: ABE41_003885.
trans-2,3-Dehydroacyl-[acyl-carrier protein] <=> Acyl-[acyl-carrier protein]. Acyl-[acyl-carrier protein] + NADP+ <=> trans-2,3-Dehydroacyl-[acyl-carrier protein] + NADPH + H+ (R01404, EC 1.3.1.10). Catalysed by enoyl-[acyl-carrier protein] reductase I: ABE41_008635.
Hexadecanoyl-[acp] + Malonyl-[acyl-carrier protein] => 3-Oxostearoyl-[acp]. Hexadecanoyl-[acp] + Malonyl-[acyl-carrier protein] <=> 3-Oxostearoyl-[acp] + Acyl-carrier protein + CO2 (R07762, EC 2.3.1.179). Catalysed by 3-oxoacyl-[acyl-carrier-protein] synthase II: ABE41_008485, ABE41_017205.
3-Oxostearoyl-[acp] <=> (3R)-3-Hydroxyoctadecanoyl-[acyl-carrier protein]. 3-Oxostearoyl-[acp] + NADPH + H+ <=> (3R)-3-Hydroxyoctadecanoyl-[acyl-carrier protein] + NADP+ (R07763, EC 1.1.1.100). Catalysed by 3-oxoacyl-[acyl-carrier protein] reductase: ABE41_002480, ABE41_008250, ABE41_009540, fabG, ABE41_018210.
(3R)-3-Hydroxyoctadecanoyl-[acyl-carrier protein] <=> (2E)-Octadecenoyl-[acp]. (3R)-3-Hydroxyoctadecanoyl-[acyl-carrier protein] <=> (2E)-Octadecenoyl-[acp] + H2O (R07764, EC 2.3.1.-, 4.2.1.-). Catalysed by 3-hydroxyacyl-[acyl-carrier-protein] dehydratase: ABE41_018905.
(2E)-Octadecenoyl-[acp] <=> Octadecanoyl-[acyl-carrier protein]. (2E)-Octadecenoyl-[acp] + NADH + H+ <=> Octadecanoyl-[acyl-carrier protein] + NAD+ (R07765, EC 1.3.1.9). Catalysed by enoyl-[acyl-carrier protein] reductase I: ABE41_008635; enoyl-[acyl-carrier protein] reductase II: ABE41_003885.
Long-chain fatty acid => Long-chain acyl-CoA. ATP + Long-chain fatty acid + CoA <=> AMP + Diphosphate + Long-chain acyl-CoA (R00390, EC 6.2.1.3). Catalysed by long-chain-fatty-acid---CoA ligase: ABE41_014100.

[Other genes on the map]
ABE41_009545: acyl carrier protein [K02078]

[Modules complete in this genome]
beta-Oxidation, acyl-CoA synthesis (M00086)
Fatty acid biosynthesis, initiation (M00082)
Fatty acid biosynthesis, elongation (M00083)
